16bestgem Saccharina japonica: mevalonate pathway II (archaea)
Organism: Saccharina japonica
6 reactions and 25 genes.

1. (R)-Mevalonate:NADP+ oxidoreductase (CoA acylating)
   2 NADP+ + CoA + (R)-mevalonate <-> 2 H+ + 2 NADPH + (S)-3-hydroxy-3-methylglutaryl-CoA  (cytosol)
   Genes: (SJ05150) or (SJ18779) or (SJ11381) or (SJ18779 and SJ05150) or (SJ11197 and SJ18775)

2. (S)-3-Hydroxy-3-methylglutaryl-CoA acetoacetyl-CoA-lyase
   acetoacetyl-CoA + H2O + acetyl-CoA <-> H+ + CoA + (S)-3-hydroxy-3-methylglutaryl-CoA  (cytosol)
   Genes: (SJ06617) or (SJ11593) or (SJ10960) or (SJ10959) or (SJ08807 and SJ08808) or (SJ10960 and SJ10959) or (SJ06617 and SJ11593)

3. Acetyl-CoA:acetyl-CoA C-acetyltransferase
   2 acetyl-CoA <-> acetoacetyl-CoA + CoA  (cytosol)
   Genes: (SJ16470) or (SJ21390) or (SJ14898) or (SJ21818) or (SJ09371) or (SJ14478) or (SJ21817 and SJ21818) or (SJ13207)

4. ATP:(R)-mevalonate 5-phosphotransferase
   (R)-mevalonate + ATP <-> H+ + (R)-5-phosphomevalonate + ADP  (cytosol)
   Genes: (SJ09599 and SJ11576) or (SJ11576)

5. ATP:isopentenyl phosphate phosphotransferase
   3-methylbut-3-en-1-yl phosphate + ATP <-> 3-methylbut-3-en-1-yl diphosphate + ADP  (cytosol)
   Genes: SJ06433

6. Isopentenyl-diphosphate delta3-delta2-isomerase
   3-methylbut-3-en-1-yl diphosphate <-> prenyl diphosphate  (cytosol)
   Genes: (SJ15203) or (SJ13532) or (SJ22454)

Genes: SJ05150, SJ18779, SJ11381, SJ11197, SJ18775, SJ16470, SJ21390, SJ14898, SJ21818, SJ09371, SJ14478, SJ21817, SJ13207, SJ06617, SJ11593, SJ10960, SJ10959, SJ08807, SJ08808, SJ15203, SJ13532, SJ22454, SJ09599, SJ11576, SJ06433